L-valine biosynthesis in Leucobacter chromiiresistens

Class: Amino-acid biosynthesis. Proteins placed by automatic annotation (unreviewed entries).

Sub-pathway: L-valine from pyruvate
Step 1 of 4: acetolactate synthase (EC 2.2.1.6). Genes: NS354_03155 (A0A147EQH7), NS354_03150 (A0A147EQR3)
  2 pyruvate + H(+) = (2S)-2-acetolactate + CO2 [RHEA:25249]
Step 2 of 4: ketol-acid reductoisomerase (NADP(+)) (EC 1.1.1.86); ketol-acid reductoisomerase [NAD(P)(+)] (EC 1.1.1.383). Genes: ilvC (NS354_03160, A0A147ER74)
  (2R)-2,3-dihydroxy-3-methylbutanoate + NADP(+) = (2S)-2-acetolactate + NADPH + H(+) [RHEA:22068]
  (2R,3R)-2,3-dihydroxy-3-methylpentanoate + NADP(+) = (S)-2-ethyl-2-hydroxy-3-oxobutanoate + NADPH + H(+) [RHEA:13493]
Step 3 of 4: dihydroxy-acid dehydratase (EC 4.2.1.9). Genes: ilvD (NS354_03145, A0A147EQT9)
  (2R)-2,3-dihydroxy-3-methylbutanoate = 3-methyl-2-oxobutanoate + H2O [RHEA:24809]
  (2R,3R)-2,3-dihydroxy-3-methylpentanoate = (S)-3-methyl-2-oxopentanoate + H2O [RHEA:27694]
Step 4 of 4: branched-chain-amino-acid transaminase (EC 2.6.1.42). Genes: NS354_08585 (A0A147EMS1)
  L-leucine + 2-oxoglutarate = 4-methyl-2-oxopentanoate + L-glutamate [RHEA:18321]
  L-valine + 2-oxoglutarate = 3-methyl-2-oxobutanoate + L-glutamate [RHEA:24813]
  L-isoleucine + 2-oxoglutarate = (S)-3-methyl-2-oxopentanoate + L-glutamate [RHEA:24801]
